Aminoacyl-tRNA synthetases in Stackebrandtia nassauensis DSM 44728

Genome GCF_000024545.1 (Actinomycetota); 22 of 26 orthologous groups present.

- AlaS, Alanyl-tRNA synthetase (COG0013; EC 6.1.1.7): SNAS_RS19130 (WP_013019104.1, 885 aa)
- AsnS, Aspartyl/asparaginyl-tRNA synthetase (COG0017; EC 6.1.1.22): SNAS_RS24170 (WP_013020101.1, 447 aa)
- ArgS, Arginyl-tRNA synthetase (COG0018; EC 6.1.1.19): SNAS_RS16155 (WP_041624951.1, 586 aa), SNAS_RS27450 (WP_013020750.1, 550 aa)
- AspS, Aspartyl-tRNA synthetase (COG0173; EC 6.1.1.12): SNAS_RS34020 (WP_013017774.1, 1019 aa)
- CysS, Cysteinyl-tRNA synthetase (COG0215; EC 6.1.1.16): SNAS_RS01775 (WP_013015643.1, 480 aa), SNAS_RS22225 (WP_013019718.1, 431 aa)
- GatA, Asp-tRNAAsn/Glu-tRNAGln amidotransferase A subunit or related amidase (COG0154; EC 6.3.5.7): SNAS_RS03930 (WP_013016081.1, 424 aa), SNAS_RS07385 (WP_169313860.1, 439 aa), SNAS_RS09425 (WP_013017176.1, 471 aa), SNAS_RS11675 (WP_013017624.1, 496 aa), SNAS_RS16140 (WP_013018515.1, 459 aa)
- GatB, Asp-tRNAAsn/Glu-tRNAGln amidotransferase B subunit (COG0064): SNAS_RS11680 (WP_013017625.1, 498 aa)
- GatC, Asp-tRNAAsn/Glu-tRNAGln amidotransferase C subunit (COG0721): SNAS_RS11670 (WP_013017623.1, 99 aa)
- GRS1, Glycyl-tRNA synthetase (COG0423; EC 6.1.1.14): SNAS_RS10150 (WP_013017323.1, 461 aa)
- HisS, Histidyl-tRNA synthetase (COG0124; EC 6.1.1.21): SNAS_RS18825 (WP_013019044.1, 445 aa)
- IleS, Isoleucyl-tRNA synthetase (COG0060; EC 6.1.1.5): SNAS_RS03395 (WP_013015972.1, 1048 aa)
- LeuS, Leucyl-tRNA synthetase (COG0495; EC 6.1.1.4): SNAS_RS24300 (WP_013020126.1, 950 aa)
- LysU, Lysyl-tRNA synthetase (class II) (COG1190; EC 6.1.1.6): SNAS_RS00335 (WP_211207298.1, 1108 aa), SNAS_RS31215 (WP_013021498.1, 501 aa)
- MetG, Methionyl-tRNA synthetase (COG0143; EC 6.1.1.10): SNAS_RS28285 (WP_013020917.1, 597 aa)
- PheS, Phenylalanyl-tRNA synthetase alpha subunit (COG0016; EC 6.1.1.20): SNAS_RS15065 (WP_041626180.1, 359 aa)
- PheT, Phenylalanyl-tRNA synthetase beta subunit (COG0072; EC 6.1.1.20): SNAS_RS15070 (WP_013018299.1, 827 aa)
- ProS, Prolyl-tRNA synthetase (COG0442; EC 6.1.1.15): SNAS_RS08670 (WP_013017027.1, 562 aa), SNAS_RS10750 (WP_013017443.1, 468 aa)
- SerS, Seryl-tRNA synthetase (COG0172; EC 6.1.1.11): SNAS_RS30530 (WP_041627273.1, 418 aa)
- TrpS, Tryptophanyl-tRNA synthetase (COG0180; EC 6.1.1.2): SNAS_RS04420 (WP_013016178.1, 344 aa), SNAS_RS19235 (WP_013019126.1, 343 aa)
- TyrS, Tyrosyl-tRNA synthetase (COG0162; EC 6.1.1.1): SNAS_RS21945 (WP_013019662.1, 416 aa)
- ThrS, Threonyl-tRNA synthetase (COG0441; EC 6.1.1.3): SNAS_RS11790 (WP_013017646.1, 668 aa)
- ValS, Valyl-tRNA synthetase (COG0525; EC 6.1.1.9): SNAS_RS29645 (WP_013021191.1, 874 aa)
Not found in this genome: GlyS (COG0751), GlyQ (COG0752), LysS (COG1384), SepRS (COG2024)
